Target: Cplane2
Organism: Rattus norvegicus (translated from human by orthology)
Evidence: text mining, prediction, high-throughput screens or automatic expansion of pathway diagrams; not curated as such by hand
Identifier: A0A0G2K9E9

Text-mined or predicted regulation:
Transcription factors without a cited paper, each regulates transcription of Cplane2: Egr1, Tfap2c, Zfp263 [PAZAR, DoRothEA confidence D]